One subsystem of Path2Models BMID000000140753, a genome-scale metabolic model of Aspergillus flavus (strain ATCC 200026 / FGSC A1120 / NRRL 3357 / JCM 12722 / SRRC 167): 3 reactions and 3 genes.
The model assigns no subsystems; reactions are grouped by the KEGG pathway of their KEGG reaction, so a group may be only a fragment of its pathway. Arrows are two-way because the pipeline did not curate directions.

reaction | equation | compartment | EC | gene rule | PMID
(S)-3-Hydroxybutanoyl-CoA hydro-lyase | H2O + crotonoyl-CoA(4-) <=> (S)-3-hydroxybutanoyl-CoA(4-) | intracellular | 4.2.1.-, 4.2.1.116, 4.2.1.17, 4.2.1.55 | AFLA_043610 | -
R06851 | H2O + NADP(+) + benzene-1,2,4-triol <=> H(+) + hydroquinone + dioxygen + NADPH | intracellular | 1.14.13.- | AFLA_131810 | -
benzoate,NADPH:oxygen oxidoreductase (4-hydroxylating) | H(+) + benzoate + dioxygen + NADPH <=> 4-hydroxybenzoate + H2O + NADP(+) | intracellular | 1.14.13.12 | AFLA_015740 | -

Genes: AFLA_043610, AFLA_131810, AFLA_015740

Subsystem: Aminobenzoate degradation